# Other glycan degradation - Serratia nematodiphila
KEGG pathway snem00511
Organism: Serratia nematodiphila (Prokaryotes > Bacteria > Enterobacteria > Serratia)
Genes are placed on KEGG's reference pathway by orthology. The organism may not use every step.
Class: Metabolism > Glycan biosynthesis and metabolism

Genes
* NLX84_16145: beta-galactosidase [K01190; EC 3.2.1.23]
* NLX84_02190: beta-N-acetylhexosaminidase [K12373; EC 3.2.1.52]
* NLX84_05960: carbohydate-binding domain-containing protein [K12373; EC 3.2.1.52]
